UDP-alpha-D-xylose biosynthesis in Streptomyces capillispiralis

Class: Nucleotide-sugar biosynthesis. Proteins placed by automatic annotation (unreviewed entries).

Other members. Genes: FHX78_114809 (A0A561TL07)
